AGORA2 Actinomyces oris T14V: genome-scale metabolic model of Actinomyces oris T14V (version 2.01)
AGORA2 reconstructs the metabolism of human-associated microbes: drafts from KBase/ModelSEED refined with the DEMETER pipeline (Heinken et al. 2023, PMID 36658342).

The model has 1041 reactions, 953 metabolites and 643 genes. Metabolites by compartment: cytosol 838, extracellular space 115.

Subsystems (reactions, genes):
- Transport, extracellular: 126, 87
- Exchange/demand reaction: 126, 108
- Glycerophospholipid metabolism: 117, 19
- Fatty acid synthesis: 87, 8
- Nucleotide interconversion: 47, 26
- Cell wall biosynthesis: 36, 21
- Glycolysis/gluconeogenesis: 31, 25
- Valine, leucine, and isoleucine metabolism: 24, 12
- Methionine and cysteine metabolism: 22, 14
- Folate metabolism: 20, 14
- Ubiquinone and other terpenoid-quinone biosynthesis: 19, 5
- Peptide metabolism: 18, 5
- Starch and sucrose metabolism: 18, 15
- Citric acid cycle: 17, 11
- Arginine and proline metabolism: 16, 21
- Pentose phosphate pathway: 16, 16
- Pyruvate metabolism: 15, 18
- Terpenoid backbone biosynthesis: 15, 8
- Glycine, serine, alanine, and threonine metabolism: 14, 15
- Vitamin B2 metabolism: 13, 9
- Aminosugar metabolism: 12, 11
- Reactions with no subsystem: 12, 32
- Purine synthesis: 11, 12
- Histidine metabolism: 11, 12
- NAD metabolism: 11, 9
- Inositol phosphate metabolism: 10, 8
- Vitamin B12 metabolism: 10, 3
- CoA synthesis: 10, 11
- Pyrimidine synthesis: 10, 11
- Phenylalanine metabolism: 10, 10
- Purine catabolism: 9, 8
- Glutamate metabolism: 9, 9
- Heme synthesis: 9, 11
- Tryptophan metabolism: 8, 6
- Pyrimidine catabolism: 8, 4
- Fructose and mannose metabolism: 8, 8
- Alanine and aspartate metabolism: 7, 7
- Urea cycle: 6, 5
- Propanoate metabolism: 5, 9
- Galactose metabolism: 5, 7
- Vitamin B6 metabolism: 4, 6
- Beta-alanine metabolism: 4, 3
- Nucleotide salvage pathway: 4, 4
- Lysine metabolism: 4, 3
- Squalene and cholesterol synthesis: 4, 5
- Sulfur metabolism: 4, 6
- Cholesterol metabolism: 3, 2
- Plant polysaccharide degradation: 3, 5
- Tyrosine metabolism: 3, 5
- ROS detoxification: 3, 4
- Thiamine metabolism: 3, 3
- Unassigned: 3, 2
- Fatty acid oxidation: 2, 1
- Glutathione metabolism: 2, 5
- Nucleotide sugar metabolism: 2, 2
- Lipopolysaccharide biosynthesis: 2, 3
- tRNA Charging: 2, 2
- Glyoxylate and dicarboxylate metabolism: 2, 2
- Pentose and glucuronate interconversions: 2, 2
- Biotin metabolism: 1, 1
- Tetrahydrobiopterin metabolism: 1, 2
- Miscellaneous: 1, 1
- Nitrogen metabolism: 1, 1
- Benzoate degradation: 1, 1
- Oxidative phosphorylation: 1, 1
- Others: 1, 1